tRNA modification in Brooklawnia sp. SH051

Genome GCF_030297015.1 (Actinomycetota); 27 of 67 orthologous groups present.

- DusA, tRNA-dihydrouridine synthase (COG0042; EC 1.3.1.91): QUE25_RS01290 (WP_286266817.1, 392 aa)
  (1) 5,6-dihydrouridine(20) in tRNA + NADP(+) = uridine(20) in tRNA + NADPH + H(+). (2) 5,6-dihydrouridine(20) in tRNA + NAD(+) = uridine(20) in tRNA + NADH + H(+)
- MiaA, tRNA A37 N6-isopentenylltransferase MiaA (COG0324; EC 2.5.1.75): QUE25_RS13235 (WP_286265774.1, 311 aa)
  adenosine(37) in tRNA + dimethylallyl diphosphate = N(6)-dimethylallyladenosine(37) in tRNA + diphosphate
- MiaB, tRNA A37 methylthiotransferase MiaB (COG0621; EC 2.8.4.3): QUE25_RS13190 (WP_286265761.1, 477 aa), QUE25_RS13230 (WP_286265772.1, 491 aa)
  N(6)-dimethylallyladenosine(37) in tRNA + (sulfur carrier)-SH + AH2 + 2 S-adenosyl-L-methionine = 2-methylsulfanyl-N(6)-dimethylallyladenosine(37) in tRNA + (sulfur carrier)-H + 5'-deoxyadenosine + L-methionine + A + S-adenosyl-L-homocysteine + 2 H(+)
- TsaB, tRNA A37 threonylcarbamoyladenosine modification protein TsaB (COG1214): QUE25_RS11200 (WP_286265006.1, 233 aa)
- TsaC, tRNA A37 threonylcarbamoyladenosine synthetase subunit TsaC/SUA5/YrdC (COG0009; EC 2.7.7.87): QUE25_RS00540 (WP_286266548.1, 207 aa), QUE25_RS12165 (WP_286265369.1, 217 aa), QUE25_RS14000 (WP_286266060.1, 246 aa)
  L-threonine + hydrogencarbonate + ATP = L-threonylcarbamoyladenylate + diphosphate + H2O
- TsaD, tRNA A37 threonylcarbamoyltransferase TsaD (COG0533; EC 2.3.1.234): QUE25_RS11210 (WP_286265010.1, 347 aa)
  L-threonylcarbamoyladenylate + adenosine(37) in tRNA = N(6)-L-threonylcarbamoyladenosine(37) in tRNA + AMP + H(+)
- Trm11, tRNA G10 N-methylase Trm11 (COG1041; EC 2.1.1.214): QUE25_RS04365 (WP_286267934.1, 355 aa)
  guanosine(10) in tRNA + S-adenosyl-L-methionine = N(2)-methylguanosine(10) in tRNA + S-adenosyl-L-homocysteine + H(+)
- TrmB, tRNA G46 N7-methylase TrmB (COG0220; EC 2.1.1.33): QUE25_RS11120 (WP_286264981.1, 247 aa)
  guanosine(46) in tRNA + S-adenosyl-L-methionine = N(7)-methylguanosine(46) in tRNA + S-adenosyl-L-homocysteine
- TrmD, tRNA G37 N-methylase TrmD (COG0336; EC 2.1.1.228): QUE25_RS01925 (WP_286267047.1, 236 aa)
  guanosine(37) in tRNA + S-adenosyl-L-methionine = N(1)-methylguanosine(37) in tRNA + S-adenosyl-L-homocysteine + H(+)
- MnmA, tRNA U34 2-thiouridine synthase MnmA/TrmU, contains the PP-loop ATPase domain (COG0482; EC 2.8.1.13): QUE25_RS14145 (WP_286266114.1, 363 aa)
  S-sulfanyl-L-cysteinyl-[protein] + uridine(34) in tRNA + AH2 + ATP = 2-thiouridine(34) in tRNA + L-cysteinyl-[protein] + A + AMP + diphosphate + H(+)
- MnmE, tRNA U34 5-carboxymethylaminomethyl modifying GTPase MnmE/TrmE (COG0486): QUE25_RS14395 (WP_286266204.1, 515 aa)
- PcnB, tRNA nucleotidyltransferase/poly(A) polymerase (COG0617; EC 2.7.7.72): QUE25_RS07005 (WP_286268418.1, 501 aa)
  a tRNA precursor + 2 CTP + ATP = a tRNA with a 3' CCA end + 3 diphosphate
- Gcd14, tRNA A58 N-methylase Trm61 (COG2519; EC 2.1.1.220): QUE25_RS14615 (WP_286266292.1, 316 aa)
  adenosine(58) in tRNA + S-adenosyl-L-methionine = N(1)-methyladenosine(58) in tRNA + S-adenosyl-L-homocysteine + H(+)
- SpoU, tRNA G18 (ribose-2'-O)-methylase SpoU (COG0566; EC 2.1.1.34): QUE25_RS01640 (WP_286266949.1, 271 aa), QUE25_RS02265 (WP_286267170.1, 269 aa), QUE25_RS05815 (WP_286268203.1, 220 aa), QUE25_RS08375 (WP_286263963.1, 312 aa)
  guanosine(18) in tRNA + S-adenosyl-L-methionine = 2'-O-methylguanosine(18) in tRNA + S-adenosyl-L-homocysteine + H(+)
- TadA, tRNA(Arg) A34 adenosine deaminase TadA (COG0590; EC 3.5.4.33): QUE25_RS07450 (WP_286263602.1, 145 aa)
  adenosine(34) in tRNA + H2O + H(+) = inosine(34) in tRNA + NH4(+)
- RluF, tRNA(Tyr)-35 pseudouridylate synthase RluF (COG1187): QUE25_RS01490 (WP_286266905.1, 247 aa)
- Tgt, Queuine/archaeosine tRNA-ribosyltransferase (COG0343; EC 2.4.2.29): QUE25_RS01455 (WP_286266890.1, 432 aa)
  7-aminomethyl-7-carbaguanine + guanosine(34) in tRNA = 7-aminomethyl-7-carbaguanosine(34) in tRNA + guanine
- TilS, tRNA(Ile)-lysidine synthase TilS/MesJ or tRNA-C32 2-thiocytidine synthase TtcA (COG0037; EC 6.3.4.19;EC 2.8.1.-): QUE25_RS04330 (WP_286267922.1, 332 aa)
  cytidine(34) in tRNA(Ile2) + L-lysine + ATP = lysidine(34) in tRNA(Ile2) + AMP + diphosphate + H(+)
- Trm4, tRNA-C34 or C48 C5-methylase Trm4/Trm9 (COG0144; EC:2.1.1.229;EC 2.1.1.-): QUE25_RS14540 (WP_286266260.1, 454 aa)
  5-(carboxymethyl)uridine(34) in tRNA + S-adenosyl-L-methionine = 5-(2-methoxy-2-oxoethyl)uridine(34) in tRNA + S-adenosyl-L-homocysteine
- TrmA, tRNA/tmRNA/rRNA uracil-C5-methylase, TrmA/RlmC/RlmD family (COG2265; EC 2.1.1.35;EC 2.1.1.189;EC 2.1.1.190): QUE25_RS01105 (WP_286266760.1, 380 aa)
  uridine(54) in tRNA + S-adenosyl-L-methionine = 5-methyluridine(54) in tRNA + S-adenosyl-L-homocysteine + H(+); uridine(747) in 23S rRNA + S-adenosyl-L-methionine = 5-methyluridine(747) in 23S rRNA + S-adenosyl-L-homocysteine + H(+); uridine(1939) in 23S rRNA + S-adenosyl-L-methionine = 5-methyluridine(1939) in 23S rRNA + S-adenosyl-L-homocysteine + H(+)
- Dcm, tRNA-C38 C5-methylase DNMT2/TRDMT1 (COG0270; EC 2.1.1.204): QUE25_RS11220 (WP_286265015.1, 383 aa)
  cytidine(38) in tRNA + S-adenosyl-L-methionine = 5-methylcytidine(38) in tRNA + S-adenosyl-L-homocysteine + H(+)
- CmoM, tRNA-U34 5-carboxymethoxyuridine methylase CmoM (COG2227; EC:2.1.1.-): QUE25_RS07665 (WP_286263686.1, 235 aa), QUE25_RS07680 (WP_286263694.1, 204 aa), QUE25_RS10460 (WP_286264751.1, 228 aa)
- TapT, tRNA-U47 aminocarboxypropyltransferase TapT (COG1187; EC:2.5.1.25): QUE25_RS01490 (WP_286266905.1, 247 aa)
  a uridine in tRNA + S-adenosyl-L-methionine = a 3-[(3S)-3-amino-3-carboxypropyl]uridine in tRNA + S-methyl-5'-thioadenosine + H(+)
- TrmO, tRNA (Thr-GGU) A37 N6-methylase (COG1720; EC 2.1.1.-): QUE25_RS00385 (WP_286266484.1, 223 aa)
- TrmR, tRNA 5-hydroxyU34 O-methylase TrmR/YrrM (COG4122; EC 2.1.1.-): QUE25_RS03190 (WP_286267504.1, 213 aa)
- TruA, tRNA-U38,U39,U40 pseudouridine synthase TruA (COG0101; EC 5.4.99.12): QUE25_RS11115 (WP_286268549.1, 280 aa)
  uridine(38/39/40) in tRNA = pseudouridine(38/39/40) in tRNA
- TruB, tRNA-U55 pseudouridine synthase TruB (COG0130; EC 5.4.99.25): QUE25_RS02140 (WP_286267129.1, 290 aa)
  uridine(55) in tRNA = pseudouridine(55) in tRNA
Not found in this genome: MiaE (COG4445), TsaE (COG0802), TcdA (COG1179), Bud32 (COG3642), Pcc1 (COG2892), MnmC (COG4121), MnmG (COG0445), QueA (COG0809), QueC (COG0603), QueD (COG0720), QueE (COG0602), QueFC (COG0780), QueG (COG1600), CCA1 (COG1746), Cgi121 (COG1617), Pus10 (COG1258), SEN2 (COG1676), SelU (COG2603), Tan1 (COG1818), Thg1 (COG4021), TiaS (COG1571), TmcA (COG1444), TmcAL (COG1323), Trl1 (COG5324), Trm5 (COG2520), Trm7 (COG0293), TrmFO (COG1206), TrmJ (COG0565), CmoB (COG0500), TrmK (COG2384), TrmL (COG0219), TrmN6 (COG4123), TrmY (COG1901), Trm1 (COG1867), Trm10 (COG2419), Trm14 (COG0116), TruD (COG0585), Tyw1 (COG0731), Tyw3 (COG1590),  (COG2117)
